Pathway: Streptomycin biosynthesis - Corynebacterium canis
KEGG pathway ccaw00521
Organism: Corynebacterium canis (Prokaryotes > Bacteria > Actinomycetota > Corynebacterium)
Projected from a reference pathway through KEGG orthologs, so not all of it need apply to this organism.
Class: Metabolism > Biosynthesis of other secondary metabolites

## dTDP-L-Rha biosynthesis, Glc-1P => dTDP-L-Rha (module M00793, complete in this genome)
Step 1: D-Glucose 1-phosphate => dTDP-glucose. dTTP + D-Glucose 1-phosphate <=> Diphosphate + dTDP-glucose (R02328, EC 2.7.7.24). Catalysed by glucose-1-phosphate thymidylyltransferase: rmlA (CCANI_01395).
Step 2: dTDP-glucose => dTDP-4-oxo-6-deoxy-D-glucose. dTDP-glucose <=> dTDP-4-oxo-6-deoxy-D-glucose + H2O (R06513, EC 4.2.1.46). Catalysed by dTDP-glucose 4,6-dehydratase: rmlB (CCANI_01385).
Step 3: dTDP-4-oxo-6-deoxy-D-glucose <=> dTDP-4-dehydro-beta-L-rhamnose (R06514, EC 5.1.3.13). Catalysed by dTDP-4-dehydrorhamnose 3,5-epimerase: rmlC (CCANI_01390).
Step 4: dTDP-4-dehydro-beta-L-rhamnose => dTDP-L-rhamnose. dTDP-L-rhamnose + NADP+ <=> dTDP-4-dehydro-beta-L-rhamnose + NADPH + H+ (R02777, EC 1.1.1.133). Catalysed by dTDP-4-dehydrorhamnose reductase: rmlD (CCANI_03170).

## Further reactions
  D-Glucose 1-phosphate <=> D-Glucose 6-phosphate (R08639, EC 5.4.2.2). Catalysed by phosphoglucomutase: pgm (CCANI_11520).
  1D-myo-Inositol 3-phosphate => myo-Inositol. 1D-myo-Inositol 3-phosphate + H2O <=> myo-Inositol + Orthophosphate (R01187, EC 3.1.3.25). Catalysed by myo-inositol-1(or 4)-monophosphatase: suhB2 (CCANI_08230), impA (CCANI_09320).
  D-Glucose => D-Glucose 6-phosphate. ATP + D-Glucose <=> ADP + D-Glucose 6-phosphate (R00299, EC 2.7.1.2). Catalysed by glucokinase: glkA (CCANI_09785), bglK (CCANI_08740).

## Modules complete in this genome
  dTDP-L-Rha biosynthesis, Glc-1P => dTDP-L-Rha (M00793)
